Pathway: Toluene degradation - Microbacterium terricola
KEGG pathway mtec00623
Organism: Microbacterium terricola (Prokaryotes > Bacteria > Actinomycetota > Microbacterium)
The steps and any description are KEGG's general ones. This genome's genes are matched to them by orthology.
Only part of this genome's gene assignments is listed here.
Class: Metabolism > Xenobiotics biodegradation and metabolism

Reactions:
- Benzaldehyde => Benzoate. Benzaldehyde + NAD+ + H2O <=> Benzoate + NADH + H+ (R01419, EC 1.2.1.28). Catalysed by benzaldehyde dehydrogenase (NAD): OAU46_15310.
- 3-Cresol => 2,3-Dihydroxytoluene. 3-Cresol + Oxygen + NADPH + H+ <=> 2,3-Dihydroxytoluene + NADP+ + H2O (R03566, EC 1.14.13.7). Catalysed by phenol 2-monooxygenase (NADPH): OAU46_15170.
- 3-Hydroxybenzaldehyde => 3-Hydroxybenzoate. 3-Hydroxybenzaldehyde + NAD+ + H2O <=> 3-Hydroxybenzoate + NADH + H+ (R07667, EC 1.2.1.28). Catalysed by benzaldehyde dehydrogenase (NAD): OAU46_15310.
- 4-Hydroxybenzaldehyde => 4-Hydroxybenzoate. 4-Hydroxybenzaldehyde + NAD+ + H2O <=> 4-Hydroxybenzoate + NADH + H+ (R01293, EC 1.2.1.28). Catalysed by benzaldehyde dehydrogenase (NAD): OAU46_15310.
